# Thiamine metabolism - Campylobacter geochelonis
KEGG pathway cgeo00730
Organism: Campylobacter geochelonis (Prokaryotes > Bacteria > Campylobacterota > Campylobacter)
Derived from the reference map by orthology, which does not show that the pathway is active here.
Class: Metabolism > Metabolism of cofactors and vitamins

[Thiamine salvage pathway, HMP/HET => TMP (module M00899, complete in this genome)]
1. 5-(2-Hydroxyethyl)-4-methylthiazole => 4-Methyl-5-(2-phosphooxyethyl)thiazole. ATP + 5-(2-Hydroxyethyl)-4-methylthiazole <=> ADP + 4-Methyl-5-(2-phosphooxyethyl)thiazole (R04448, EC 2.7.1.50). Catalysed by hydroxyethylthiazole kinase: thiM (CGEO_1724).
2. New starting compound: 4-Amino-5-hydroxymethyl-2-methylpyrimidine => 4-Amino-2-methyl-5-(phosphooxymethyl)pyrimidine. ATP + 4-Amino-5-hydroxymethyl-2-methylpyrimidine <=> ADP + 4-Amino-2-methyl-5-(phosphooxymethyl)pyrimidine (R03471, EC 2.7.1.49). Catalysed by hydroxymethylpyrimidine/phosphomethylpyrimidine kinase: CGEO_1302, thiD (CGEO_1858).
3. 4-Amino-2-methyl-5-(phosphooxymethyl)pyrimidine => 4-Amino-5-hydroxymethyl-2-methylpyrimidine diphosphate. ATP + 4-Amino-2-methyl-5-(phosphooxymethyl)pyrimidine <=> ADP + 4-Amino-5-hydroxymethyl-2-methylpyrimidine diphosphate (R04509, EC 2.7.4.7). Catalysed by hydroxymethylpyrimidine/phosphomethylpyrimidine kinase: CGEO_1302, thiD.
4. 4-Amino-5-hydroxymethyl-2-methylpyrimidine diphosphate + 4-Methyl-5-(2-phosphooxyethyl)thiazole => Thiamin monophosphate. 4-Amino-5-hydroxymethyl-2-methylpyrimidine diphosphate + 4-Methyl-5-(2-phosphooxyethyl)thiazole <=> Diphosphate + Thiamin monophosphate (R03223, EC 2.5.1.3). Catalysed by thiamine-phosphate pyrophosphorylase: CGEO_1452, thiE (CGEO_1494).

[Thiamine biosynthesis, prokaryotes, AIR (+ DXP/tyrosine) => TMP/TPP (module M00127, partly present)]
1. Sulfur-carrier protein => Adenylyl-[sulfur-carrier protein]. Sulfur-carrier protein + ATP <=> Adenylyl-[sulfur-carrier protein] + Diphosphate (R07459, EC 2.7.7.73). Catalysed by sulfur carrier protein ThiS adenylyltransferase: thiF (CGEO_1455).
2. Adenylyl-[sulfur-carrier protein] => Thiocarboxy-[sulfur-carrier protein]. Reaction R07461. No gene is listed for this step.
3. New starting compound: L-Tyrosine => Iminoglycine. L-Tyrosine + S-Adenosyl-L-methionine + Reduced acceptor <=> Iminoglycine + 4-Cresol + 5'-Deoxyadenosine + L-Methionine + Acceptor (R10246, EC 4.1.99.19). Catalysed by 2-iminoacetate synthase: thiH (CGEO_1453).
4. 1-Deoxy-D-xylulose 5-phosphate + Iminoglycine + Thiocarboxy-[sulfur-carrier protein] => 2-[(2R,5Z)-2-Carboxy-4-methylthiazol-5(2H)-ylidene]ethyl phosphate. 1-Deoxy-D-xylulose 5-phosphate + Iminoglycine + Thiocarboxy-[sulfur-carrier protein] <=> 2-[(2R,5Z)-2-Carboxy-4-methylthiazol-5(2H)-ylidene]ethyl phosphate + Sulfur-carrier protein + 2 H2O (R10247, EC 2.8.1.10). Catalysed by thiazole synthase: thiG (CGEO_1454).
5. 2-[(2R,5Z)-2-Carboxy-4-methylthiazol-5(2H)-ylidene]ethyl phosphate => 2-(2-Carboxy-4-methylthiazol-5-yl)ethyl phosphate. Reaction R09977. No gene is listed for this step.
6. New starting compound: Aminoimidazole ribotide => 4-Amino-2-methyl-5-(phosphooxymethyl)pyrimidine. Aminoimidazole ribotide + S-Adenosyl-L-methionine <=> 4-Amino-2-methyl-5-(phosphooxymethyl)pyrimidine + 5'-Deoxyadenosine + L-Methionine + Formate + CO (R03472, EC 4.1.99.17). Catalysed by phosphomethylpyrimidine synthase: thiC (CGEO_1777).
7. 4-Amino-2-methyl-5-(phosphooxymethyl)pyrimidine => 4-Amino-5-hydroxymethyl-2-methylpyrimidine diphosphate. Reaction R04509 (CGEO_1302, thiD), as in step 3 of module M00899.
8. 4-Amino-5-hydroxymethyl-2-methylpyrimidine diphosphate + 2-(2-Carboxy-4-methylthiazol-5-yl)ethyl phosphate => Thiamin monophosphate. 4-Amino-5-hydroxymethyl-2-methylpyrimidine diphosphate + 2-(2-Carboxy-4-methylthiazol-5-yl)ethyl phosphate <=> Thiamin monophosphate + Diphosphate + CO2 (R10712, EC 2.5.1.3). Catalysed by thiamine-phosphate pyrophosphorylase: CGEO_1452, thiE.
9. Thiamin monophosphate => Thiamin diphosphate. ATP + Thiamin monophosphate <=> ADP + Thiamin diphosphate (R00617, EC 2.7.4.16). Catalysed by thiamine-monophosphate kinase: thiL (CGEO_0379).

[Further reactions]
  Thiamin diphosphate => Thiamin triphosphate. Thiamin diphosphate + ADP <=> Thiamin triphosphate + AMP (R11319, EC 2.7.4.3). Catalysed by adenylate kinase: adk (CGEO_1393).
  Thiamine => 4-Amino-5-hydroxymethyl-2-methylpyrimidine + 5-(2-Hydroxyethyl)-4-methylthiazole. Thiamine + H2O <=> 4-Amino-5-hydroxymethyl-2-methylpyrimidine + 5-(2-Hydroxyethyl)-4-methylthiazole + H+ (R02133, EC 3.5.99.2). Catalysed by thiaminase (transcriptional activator TenA): CGEO_0542.
  4-Amino-5-aminomethyl-2-methylpyrimidine => 4-Amino-5-hydroxymethyl-2-methylpyrimidine. 4-Amino-5-aminomethyl-2-methylpyrimidine + H2O <=> 4-Amino-5-hydroxymethyl-2-methylpyrimidine + Ammonia (R09993, EC 3.5.99.2). Catalysed by thiaminase (transcriptional activator TenA): CGEO_0542.
  D-Glyceraldehyde 3-phosphate + Pyruvate => 1-Deoxy-D-xylulose 5-phosphate. Pyruvate + D-Glyceraldehyde 3-phosphate <=> 1-Deoxy-D-xylulose 5-phosphate + CO2 (R05636, EC 2.2.1.7). Catalysed by 1-deoxy-D-xylulose-5-phosphate synthase: dxs (CGEO_0296).
  [Enzyme]-cysteine + L-Cysteine => [Enzyme]-S-sulfanylcysteine. [Enzyme]-cysteine + L-Cysteine <=> [Enzyme]-S-sulfanylcysteine + L-Alanine (R07460, EC 2.8.1.7). Catalysed by cysteine desulfurase: iscS (CGEO_0175).

[Modules complete in this genome]
  Thiamine salvage pathway, HMP/HET => TMP (M00899)
